EMBL GEMs Leptospira kirschneri serovar Cynopteri str 3522 CT: Transport, extracellular
Organism: Leptospira kirschneri serovar Cynopteri str 3522 CT
24 reactions and 14 genes.
The model file names no subsystems; reactions are grouped by the subsystem or pathway that their identifiers have in BiGG, VMH, KEGG or MetaCyc, so a group may be only a fragment of its pathway.

- Acetaldehyde [extracellular space] <=> Acetaldehyde [cytosol]. Acetaldehyde reversible transport, spontaneous (no gene).
- L-Alanine [extracellular space] + H+ [extracellular space] <=> L-Alanine [cytosol] + H+ [cytosol]. L alanine reversible transport via proton symport, encoded by WP_004759110.1.
- L-Alanine [extracellular space] + Sodium [extracellular space] => L-Alanine [cytosol] + Sodium [cytosol]. Alanine-Sodium symporter, encoded by WP_004759110.1.
- Benzoate [extracellular space] <=> Benzoate [cytosol]. Benzoate transport (diffusion), spontaneous (no gene).
- CO2 [extracellular space] <=> CO2 [cytosol]. CO2 transporter via diffusion, spontaneous (no gene).
- Ethanolamine [extracellular space] <=> Ethanolamine [cytosol]. Ethanolamine transport via diffusion  extracellular, no gene assigned.
- D-Glucose [extracellular space] + H+ [extracellular space] => D-Glucose [cytosol] + H+ [cytosol]. D-glucose transport in via proton symport, encoded by WP_016560993.1.
- D-Glyceraldehyde [extracellular space] <=> D-Glyceraldehyde [cytosol]. Glyceraldehyde facilitated diffusion, encoded by WP_004752902.1.
- Glycerol [cytosol] <=> Glycerol [extracellular space]. Glycerol transport via channel, encoded by WP_004752902.1.
- Glycine [extracellular space] + H+ [extracellular space] <=> Glycine [cytosol] + H+ [cytosol]. Glycine reversible transport via proton symport, encoded by WP_004759110.1.
- H2O [extracellular space] <=> H2O [cytosol]. H2O transport via diffusion, spontaneous (no gene).
- Hydrogen sulfide [extracellular space] <=> Hydrogen sulfide [cytosol]. H2St, spontaneous (no gene).
- H+ [extracellular space] + Potassium [extracellular space] => H+ [cytosol] + Potassium [cytosol]. Potassium reversible transport  via proton symport, encoded by WP_016561051.1 or (WP_004754825.1 and WP_004755673.1).
- H+ [extracellular space] + Lactose [extracellular space] <=> H+ [cytosol] + Lactose [cytosol]. Lactose transport via proton symport, no gene assigned.
- H+ [extracellular space] + Melibiose [extracellular space] => H+ [cytosol] + Melibiose [cytosol]. Melibiose transport in via symport, no gene assigned.
- Sodium [cytosol] + H+ [extracellular space] => H+ [cytosol] + Sodium [extracellular space]. Sodium proton antiporter  HNA is 11, encoded by WP_004755408.1 or WP_004755669.1.
- Ammonium [extracellular space] <=> Ammonium [cytosol]. Ammonia reversible transport, encoded by WP_016560895.1 or WP_016750398.1 (can also be spontaneous).
- O2 [extracellular space] <=> O2 [cytosol]. O2 transport  diffusion, spontaneous (no gene).
- H+ [extracellular space] + Phosphate [extracellular space] <=> H+ [cytosol] + Phosphate [cytosol]. Phosphate reversible transport via symport, encoded by WP_016560515.1.
- H+ [extracellular space] + L-Proline [extracellular space] <=> H+ [cytosol] + L-Proline [cytosol]. L proline reversible transport via proton symport, encoded by WP_004757615.1.
- Sodium [extracellular space] + L-Proline [extracellular space] => Sodium [cytosol] + L-Proline [cytosol]. Na+/Proline-L symporter, encoded by WP_016560645.1.
- H+ [extracellular space] + Putrescine [extracellular space] => H+ [cytosol] + Putrescine [cytosol]. Putrescine transport in via proton symport, reversible, no gene assigned.
- Spermidine [cytosol] + H+ [extracellular space] => H+ [cytosol] + Spermidine [extracellular space]. Spermidine transport out via proton antiport, encoded by WP_004754580.1.
- Urea [extracellular space] <=> Urea [cytosol]. Urea transport via facilitate diffusion, encoded by WP_004752902.1.

Genes: WP_004759110.1, WP_016560993.1, WP_004752902.1, WP_016561051.1, WP_004754825.1, WP_004755673.1, WP_004755408.1, WP_004755669.1, WP_016560895.1, WP_016750398.1, WP_016560515.1, WP_004757615.1, WP_016560645.1, WP_004754580.1